# Cell cycle organisation > DNA replication > maturation > ribonuclease H2 complex > subunit B

Organism: Aegilops tauschii
Source: MapMan bin assignment (PLAZA 5.0)

Genes assigned to this bin (1):
- AET2Gv20757500

Identifier: 13.2.4.1.2
Parent bin: Cell cycle organisation > DNA replication > maturation > ribonuclease H2 complex
